Ligand: comp
Organism: Danio rerio

Receptors in cell-cell communication lists:
1. cd36: listed by CellChatDB, ConnectomeDB2025; THBS signalling; ecm-receptor; KEGG: mmu04512; inferred from the human pair; PMID 30231922
2. ITGA3_ITGB1: listed by CellChatDB; THBS signalling; ecm-receptor; KEGG: mmu04512
3. itga7: listed by ConnectomeDB2025; inferred from the human pair; PMID 20019333
4. itgav: listed by ConnectomeDB2025; inferred from the human pair; PMID 20033473
5. itgav+itgb3a: listed by CellChatDB; THBS signalling; ecm-receptor; KEGG: mmu04512
6. itgav+itgb3b: listed by CellChatDB; THBS signalling; ecm-receptor; KEGG: mmu04512
7. itgb3b: listed by ConnectomeDB2025; inferred from the human pair; PMID 20033473
8. notch1b: listed by ConnectomeDB2025; inferred from the human pair; PMID 29981303
9. sdc4: listed by CellChatDB; THBS signalling; ecm-receptor; KEGG: mmu04512